L-leucine biosynthesis in Marivirga tractuosa DSM 4126

Class: Amino-acid biosynthesis. Proteins placed by automatic annotation (unreviewed entries).

Sub-pathway: L-leucine from 3-methyl-2-oxobutanoate
Step 2 of 4: 3-isopropylmalate dehydratase (EC 4.2.1.33). Genes: leuD (Ftrac_1643, E4TQ86), leuC (Ftrac_1644, E4TQ87)
  (2R,3S)-3-isopropylmalate = (2S)-2-isopropylmalate [RHEA:32287]
Step 3 of 4: 3-isopropylmalate dehydrogenase (EC 1.1.1.85). Genes: leuB (Ftrac_1642, E4TQ85)
  (2R,3S)-3-isopropylmalate + NAD(+) = 4-methyl-2-oxopentanoate + CO2 + NADH [RHEA:32271]
Step 4 of 4: branched-chain-amino-acid transaminase (EC 2.6.1.42). Genes: Ftrac_0939 (E4TTM4)
  L-leucine + 2-oxoglutarate = 4-methyl-2-oxopentanoate + L-glutamate [RHEA:18321]
  L-valine + 2-oxoglutarate = 3-methyl-2-oxobutanoate + L-glutamate [RHEA:24813]
  L-isoleucine + 2-oxoglutarate = (S)-3-methyl-2-oxopentanoate + L-glutamate [RHEA:24801]
Step 4 of 4: branched-chain-amino-acid transaminase (EC 2.6.1.42). Genes: ilvE (Ftrac_1640, E4TQ83)
  L-isoleucine + 2-oxoglutarate = (S)-3-methyl-2-oxopentanoate + L-glutamate [RHEA:24801]
  L-valine + 2-oxoglutarate = 3-methyl-2-oxobutanoate + L-glutamate [RHEA:24813]
  L-leucine + 2-oxoglutarate = 4-methyl-2-oxopentanoate + L-glutamate [RHEA:18321]
